EMBL GEMs Nocardia arizonensis W9405: Oxidative Phosphorylation
Organism: Nocardia arizonensis W9405
18 reactions and 37 genes.
The model file names no subsystems; reactions are grouped by the subsystem or pathway that their identifiers have in BiGG, VMH, KEGG or MetaCyc, so a group may be only a fragment of its pathway.

- 2 H+ [cytosol] + 0.5 O2 [cytosol] + Ubiquinol-8 [cytosol] → H2O [cytosol] + Ubiquinone-8 [cytosol] + 2 H+ [extracellular space]. Cytochrome oxidase bd (ubiquinol-8: 2 protons), encoded by WP_054816528.1 and WP_054816529.1 and WP_054816530.1 and WP_082393565.1.
- Formate [cytosol] + 3 H+ [cytosol] + Ubiquinone-8 [cytosol] → CO2 [cytosol] + Ubiquinol-8 [cytosol] + 2 H+ [extracellular space]. Formate dehydrogenase (quinone-8: 2 protons) (EC 1.2.2.1), encoded by WP_054813729.1.
- Ubiquinone-8 [cytosol] + D-Glucose [periplasm] + H2O [periplasm] → Ubiquinol-8 [cytosol] + D-Gluconate [periplasm] + H+ [periplasm]. Glucose dehydrogenase (ubiquinone-8 as acceptor) (periplasm), encoded by WP_054813968.1.
- L-Lactate + Ubiquinone-8 → Pyruvate + Ubiquinol-8 in the cytosol. L-Lactate dehydrogenase (ubiquinone) (EC 1.1.2.3), encoded by WP_054814940.1 or WP_082392971.1.
- H2O + Pyruvate + Ubiquinone-8 → Acetate + CO2 + Ubiquinol-8 in the cytosol. Pyruvate oxidase, encoded by WP_054814588.1.
- H+ + NADH + Ubiquinone-8 → NAD+ + Ubiquinol-8 in the cytosol. NADH dehydrogenase (ubiquinone-8 ), encoded by WP_054812892.1 or WP_054814524.1.
- 2-Demethylmenaquinone 8 + H+ + NADH → 2-Demethylmenaquinol 8 + NAD+ in the cytosol. NADH dehydrogenase (demethylmenaquinone-8 & 0 protons), encoded by WP_054812892.1 or WP_054814524.1.
- H+ + NADPH + Ubiquinone-8 → NADP+ + Ubiquinol-8 in the cytosol. NADPH Quinone Reductase (Ubiquinone-8), encoded by WP_054812975.1 or WP_082393246.1.
- NAD+ + NADPH → NADH + NADP+ in the cytosol. NAD transhydrogenase (EC 1.6.1.3), encoded by WP_054814368.1 or (WP_054815606.1 and WP_054815607.1 and WP_054815608.1).
- 2 H+ [cytosol] + Nitrate [cytosol] + Ubiquinol-8 [cytosol] → H2O [cytosol] + Nitrite [cytosol] + Ubiquinone-8 [cytosol] + 2 H+ [extracellular space]. Nitrate reductase (Ubiquinol-8), encoded by WP_054815037.1 and WP_054815038.1 and WP_054815039.1 and WP_054815040.1.
- 5 H+ + 3 NADH + Nitrite → 2 H2O + 3 NAD+ + Ammonium in the cytosol. Nitrite Reductase (NADH) (EC 1.7.1.4), encoded by WP_054813473.1 and WP_054815051.1 and WP_054815052.1.
- H+ + NADPH + Ubiquinone → NADP+ + Ubiquinol in the cytosol. QRr, encoded by WP_054812950.1.
- H+ + NADPH + Oxidized thioredoxin → NADP+ + Reduced thioredoxin in the cytosol. Thioredoxin reductase (NADPH) (EC 1.8.1.9), encoded by WP_054811402.1 or WP_054811796.1 or WP_054812319.1 or WP_054813458.1 or WP_054815216.1.
- 2 H+ [cytosol] + 2 Ferricytochrome c [cytosol] + Ubiquinol [cytosol] → 2 H+ [extracellular space] + 2 Ferrocytochrome c C42H53FeN8O6S2 [cytosol] + Ubiquinone [cytosol]. CYO1a, encoded by WP_054813237.1 and WP_082393014.1 and WP_082393019.1.
- 0.5 O2 + 2 Ferrocytochrome c C42H53FeN8O6S2 → H2O + 2 Ferricytochrome c in the cytosol. CYO1b, encoded by WP_054813003.1 and WP_054814540.1 and WP_082393015.1 and WP_082393024.1.
- L-Lactate + Menaquinone 8 → Menaquinol 8 + Pyruvate in the cytosol. L-Lactate dehydrogenase (menaquinone) (EC 1.1.2.3), encoded by WP_054814940.1 or WP_082392971.1.
- 2 H+ [cytosol] + Menaquinol 8 [cytosol] + Nitrate [cytosol] → H2O [cytosol] + Menaquinone 8 [cytosol] + Nitrite [cytosol] + 2 H+ [extracellular space]. Nitrate reductase (Menaquinol-8), encoded by WP_054815037.1 and WP_054815038.1 and WP_054815039.1 and WP_054815040.1.
- H+ + Menaquinone 8 + NADH → Menaquinol 8 + NAD+ in the cytosol. NADH dehydrogenase (menaquinone-8 & 0 protons), encoded by WP_054812892.1 or WP_054814524.1.

Genes: WP_054813237.1, WP_082393014.1, WP_082393019.1, WP_054813003.1, WP_054814540.1, WP_082393015.1, WP_082393024.1, WP_054816528.1, WP_054816529.1, WP_054816530.1, WP_082393565.1, WP_054813729.1, WP_054813968.1, WP_054814940.1, WP_082392971.1, WP_054812892.1, WP_054814524.1, WP_054812975.1, WP_082393246.1, WP_054814368.1, WP_054815606.1, WP_054815607.1, WP_054815608.1, WP_054815037.1, WP_054815038.1, WP_054815039.1, WP_054815040.1, WP_054813473.1, WP_054815051.1, WP_054815052.1, WP_054814588.1, WP_054812950.1, WP_054811402.1, WP_054811796.1, WP_054812319.1, WP_054813458.1, WP_054815216.1